Clusters of the STRING functional association network
Organism: Eubacterium ramulus
Each line gives the genes, then the name.

CUM69047.1, CUM69080.1, CUM69089.1, CUM69112.1, dfx_1, rbr1_1, perR_1, yaaA, bcp, CUM69231.1, CUM69345.1, rd, ziaA, ziaR_1, yijE, maa, copA, csoR_1, fprA, CUM87109.1, actP, rbr3A, perR_2, CUM99343.1, dfx_2, rbr1_2, CUN01977.1, feoB_1, CUN06902.1, CUN06924.1, CUN06938.1, zupT, CUN14179.1, feoA, feoB_2, CUN14237.1, CUN14313.1, CUN20858.1, CUN20871.1, CUN20882.1, CUN20923.1, fieF, CUN23467.1, CUN23477.1, rarA, ziaR_2, cadA, CUN27186.1, CUN27196.1, cysB, eamB -> Mixed, incl. Iron ion binding, and Ion transport
ziaA, ziaR_1, yijE, maa, copA, csoR_1, CUM87109.1, actP, CUN01977.1, feoB_1, CUN06902.1, CUN06924.1, CUN06938.1, zupT, CUN14179.1, feoA, feoB_2, CUN14237.1, CUN14313.1, CUN20858.1, CUN20871.1, CUN20882.1, CUN20923.1, fieF, CUN23467.1, CUN23477.1, rarA, ziaR_2, cadA, CUN27186.1, CUN27196.1, cysB, eamB -> Mixed, incl. P-type ATPase, subfamily IB, and Ferrous iron transporter FeoA domain
ziaA, ziaR_1, yijE, maa, copA, csoR_1, CUM87109.1, actP, CUN01977.1, ziaR_2, cadA, CUN27186.1, CUN27196.1, cysB, eamB -> Mixed, incl. P-type ATPase, subfamily IB, and HTH ArsR-type DNA-binding domain
ziaA, copA, csoR_1, CUM87109.1, actP, CUN01977.1 -> P-type ATPase, subfamily IB, and Copper ion transport
ziaR_2, cadA, CUN27186.1, CUN27196.1, cysB, eamB -> Mixed, incl. LysE type translocator, and HTH ArsR-type DNA-binding domain
feoB_1, CUN06902.1, CUN06924.1, CUN06938.1, zupT, CUN14179.1, feoA, feoB_2, CUN14237.1, CUN14313.1, CUN20858.1, CUN20871.1, CUN20882.1, CUN20923.1, fieF -> Mixed, incl. Ferrous iron transporter FeoA domain, and Transition metal ion transport
feoB_1, CUN14179.1, feoA, feoB_2, CUN14237.1, CUN14313.1, CUN20858.1, CUN20871.1, CUN20882.1, CUN20923.1 -> Mixed, incl. Ferrous iron transporter FeoA domain, and Iron transport
feoB_1, CUN14179.1, feoA, feoB_2, CUN14237.1 -> Ferrous iron transporter FeoA domain, and Iron transport
CUN06902.1, CUN06924.1, CUN06938.1, zupT, fieF -> Mixed, incl. Cation efflux family, and Crp-type HTH domain
CUM69047.1, CUM69080.1, CUM69089.1, CUM69112.1, dfx_1, rbr1_1, perR_1, yaaA, bcp, CUM69231.1, CUM69345.1, rd, fprA, rbr3A, perR_2, CUM99343.1, dfx_2, rbr1_2 -> Mixed, incl. Rubredoxin-like domain, and Antioxidant activity
CUM69112.1, dfx_1, rbr1_1, perR_1, yaaA, bcp, CUM69231.1, fprA, rbr3A, perR_2, CUM99343.1, dfx_2, rbr1_2 -> Rubredoxin-like domain, and Antioxidant activity
CUM69112.1, dfx_1, rbr1_1, fprA, CUM99343.1, dfx_2, rbr1_2 -> Rubredoxin-like domain, and Superoxide reductase activity
yehU_1, araC_1, melR_1, pdhR, araC_2, yurK, mngR, frlB, CUM89357.1, frlD, rhaR_1, CUM90643.1, btr_1, ydfH_1, melR_2, yehU_2, CUM96941.1, araG, rbsC, CUM97008.1, lsrC, csiR, btr_2, CUN01773.1, yehU_3, CUN01813.1, rhaR_2, chbR, xynB_1, lipO, yehU_4, CUN10823.1, rhaS_1, araC_4, yehU_5, CUN18882.1, melR_3, lutR, yehU_6, CUN21293.1, CUN21306.1, CUN21313.1, ywtF, CUN21332.1, CUN21346.1, btr_3, tetD, ypdA, lytR -> Mixed, incl. Helix_turn_helix, arabinose operon control protein, and Histidine kinase
yehU_1, araC_1, melR_1, araC_2, rhaR_1, btr_1, melR_2, yehU_2, CUM96941.1, araG, rbsC, CUM97008.1, lsrC, btr_2, CUN01773.1, yehU_3, CUN01813.1, rhaR_2, chbR, xynB_1, lipO, yehU_4, CUN10823.1, rhaS_1, araC_4, yehU_5, CUN18882.1, melR_3, yehU_6, CUN21293.1, CUN21306.1, CUN21313.1, ywtF, CUN21332.1, CUN21346.1, btr_3, tetD, ypdA, lytR -> Helix_turn_helix, arabinose operon control protein, and Histidine kinase
yehU_1, araC_1, melR_1, araC_2, rhaR_1, btr_1, melR_2, yehU_2, CUM96941.1, araG, rbsC, CUM97008.1, lsrC, btr_2, CUN01773.1, yehU_3, CUN01813.1, rhaR_2, chbR, xynB_1, lipO, yehU_4, CUN10823.1, rhaS_1, araC_4, yehU_5, CUN18882.1, melR_3, btr_3, tetD, ypdA, lytR -> Helix_turn_helix, arabinose operon control protein, and Histidine kinase
yehU_1, araC_1, melR_1, araC_2, rhaR_1, btr_1, melR_2, btr_2, CUN01773.1, yehU_3, CUN01813.1, rhaR_2, chbR, xynB_1, rhaS_1, araC_4, yehU_5, CUN18882.1, melR_3, btr_3, tetD, ypdA, lytR -> Helix_turn_helix, arabinose operon control protein, and Histidine kinase
yehU_1, araC_1, melR_1, rhaR_1, btr_1, melR_2, rhaR_2, chbR, xynB_1, rhaS_1, araC_4, yehU_5, CUN18882.1, melR_3, btr_3, ypdA, lytR -> HTH domain AraC-type, conserved site, and Histidine kinase
melR_1, rhaR_1, btr_1, melR_2, rhaR_2, chbR, xynB_1, rhaS_1, araC_4, melR_3, btr_3 -> Transcription regulator HTH-like, and RmlC-like cupin domain superfamily
melR_1, melR_2, rhaR_2, chbR, rhaS_1, melR_3 -> AraC-type arabinose-binding/dimerisation domain
yehU_1, araC_1, yehU_5, CUN18882.1, ypdA, lytR -> Histidine kinase, and HTH domain AraC-type, conserved site
araC_2, btr_2, CUN01773.1, yehU_3, CUN01813.1 -> Mixed, incl. Cache domain, and Bacterial extracellular solute-binding protein
yehU_2, CUM96941.1, araG, rbsC, CUM97008.1, lsrC -> Mixed, incl. ABC transporter, permease, and ABC-type carbohydrate transporter activity
yehU_6, CUN21293.1, CUN21306.1, CUN21313.1, ywtF -> Mixed, incl. Histidine kinase, and DNA-directed RNA polymerase
pdhR, yurK, mngR, frlB, CUM89357.1, frlD, CUM90643.1, ydfH_1, csiR, lutR -> Transcription regulator FadR/GntR, C-terminal, and UbiC transcription regulator-associated
pheT, pheS, glnS, glyQS, dus_1, aspS, hisS, trmB, metG_1, leuS, argS, thrS, asnS_1, gatC, gatA, gatB, lysS, serS, fgs_2, valS, ileS, proS, asnS_2, tyrS -> tRNA aminoacylation, and glutaminyl-tRNA synthase (glutamine-hydrolyzing) activity
pdhR, CUM90643.1, ydfH_1, csiR, lutR -> Transcription regulator FadR/GntR, C-terminal
yurK, mngR, frlB, CUM89357.1, frlD -> UbiC transcription regulator-associated, and Xylose isomerase-like TIM barrel
ugpC, lacE, ugpA_1, ycjP_1, ycjP_2, ycjP_3, ugpA_2, CUN10763.1, pdaA_1, puuR_2, potA_1, potB, ydcV, potD, CUN18825.1, CUN19689.1, CUN19702.1, ycjO, ycjP_4, CUN19749.1, CUN19761.1, CUN24267.1, ugpA_3, ycjP_5 -> MetI-like superfamily, and Bacterial extracellular solute-binding protein
pheT, pheS, glnS, glyQS, aspS, hisS, metG_1, leuS, argS, thrS, asnS_1, gatC, gatA, gatB, lysS, ileS, proS, asnS_2, tyrS -> tRNA aminoacylation
ugpC, lacE, ugpA_1, ycjP_1, ycjP_2, ycjP_3, ugpA_2, CUN10763.1, CUN18825.1, CUN19689.1, CUN19702.1, ycjO, ycjP_4, CUN19749.1, CUN19761.1, CUN24267.1, ugpA_3, ycjP_5 -> MetI-like superfamily, and Bacterial extracellular solute-binding protein
ugpC, lacE, ugpA_1, ycjP_1, ycjP_2, ycjP_3, ugpA_2, CUN10763.1, CUN24267.1, ugpA_3, ycjP_5 -> Mixed, incl. ABC-type maltose transporter activity, and Bacterial extracellular solute-binding protein
ugpC, ycjP_2, CUN24267.1, ugpA_3, ycjP_5 -> Mixed, incl. Molybdate/tungstate binding, C-terminal, and ABC-type maltose transporter activity
CUN19702.1, ycjO, ycjP_4, CUN19749.1, CUN19761.1 -> Mixed, incl. Biotin-lipoyl like, and ABC-type maltose transporter activity
puuR_2, potA_1, potB, ydcV, potD -> Polyamine transport, and ABC-type polyamine transporter activity
pheT, pheS, glnS, metG_1, leuS, argS, lysS, ileS, proS, asnS_2, tyrS -> Aminoacyl-tRNA synthetase
cysL, cmpR_1, gltC_1, cynR_1, CUM86820.1, hcaR_1, CUM87069.1, cynR_2, cbl, tfdR, oxyR, CUN18313.1, gltR, mepA_14, ygaZ, CUN18408.1, CUN19360.1, cmpR_2, sufE, abgR, csd_2, CUN19442.1, CUN19455.1, CUN19471.1, yidK_2, gltC_4, hcaR_3, hcaR_4, gltC_5, cynR_4 -> Transcription regulator HTH, LysR, and L-arabinose isomerase activity
cysL, cmpR_1, gltC_1, cynR_1, CUM86820.1, hcaR_1, CUM87069.1, cynR_2, cbl, tfdR, oxyR, CUN19360.1, cmpR_2, sufE, abgR, csd_2, CUN19442.1, CUN19455.1, CUN19471.1, yidK_2, gltC_4, hcaR_3, hcaR_4, gltC_5, cynR_4 -> Transcription regulator HTH, LysR, and L-arabinose isomerase activity
cysL, gltC_1, cynR_1, cynR_2, cbl, tfdR, gltC_4, hcaR_3, hcaR_4, gltC_5, cynR_4 -> LysR substrate binding domain
cysL, cynR_1, tfdR, gltC_4, hcaR_3, gltC_5 -> LysR substrate binding domain
gltC_1, cynR_2, cbl, hcaR_4, cynR_4 -> LysR substrate binding domain
